# Rabgap1l
Organism: Rattus norvegicus (translated from human by orthology)
Evidence: text mining, prediction, high-throughput screens or automatic expansion of pathway diagrams; not curated as such by hand
Identifier: A0A8I6G9C0

Text-mined or predicted regulation:
- A0A0G2JSI8 regulates transcription of Rabgap1l [HTRIdb, ReMap, DoRothEA confidence D; PMID 20610535]
- Transcription factors without a cited paper, each regulates transcription of Rabgap1l: A0A0G2JXN7, Foxo1, Maff, Nfic, Pou2f1, Pou4f2, Znf143 [JASPAR, ReMap, DoRothEA confidence C]; A0A0G2K331, A0A0G2K7Q3, A0A8I5ZW83, A0A8I6AE94, A0A8I6APA0, A6HB98, A6HC66, A6HID6, A6HIJ2, A6HJ62, A6JX14, A6K0R2, A6K7B1, A6KCI3, Arid3a, Arnt, Bach2, Bcl11a, Bcl6, Cebpb, Creb1, Crem, Ebf1, Eomes, Fosl1, Foxk2, Foxm1, Gtf2b, Hhex, Hmbox1, Hnf1b, Hnf4g, Ikzf1, Jund, Klf6, Maf, Mafb, Mafg, Mef2c, Meis1, Ncoa3, Nfatc1, Nfe2, Nfe2l1, Nfe2l2, Nfya, Nfyb, Nr2f2, Nr2f6, Nr4a1, Pax5, Pdx1, Rbpj, Runx3, Setdb1, Smad1, Smad3, Sox10, Sox11, Sox6, Sp1, Sp4, Tal1, Tcf7, Terf1, Terf2, Yy1, Zeb2, Zfp644, Znf750 [ReMap, DoRothEA confidence D]; A0A8I5ZMQ8, A6IHU9, Fos, Foxa1, Hnf4a, Runx1, Spi1 [PAZAR, ReMap, DoRothEA confidence B]; A6ILF7, Elf3, Gata1, Gata2, Meis2, Tbp, Twist1 [HOCOMOCO, ReMap, DoRothEA confidence C]; Atf2, Ncoa2 [ARACNe-GTEx, ReMap, DoRothEA confidence C]; B0BMU5, Irf1, Tead4 [HOCOMOCO, JASPAR, ReMap, DoRothEA confidence C]; Batf [ENCODE-proximal, HOCOMOCO, ReMap, DoRothEA confidence C]; Egr1, Esr1, Gata3, Mitf, Tfap2c, Zfp263 [PAZAR, DoRothEA confidence D]; Foxp1 [ARACNe-GTEx, PAZAR, ReMap, DoRothEA confidence B]; Mef2a [ENCODE-proximal, JASPAR, ReMap, DoRothEA confidence C]